Valine, leucine and isoleucine degradation in Chryseobacterium piperi CTM
Subsystem of EMBL GEMs Chryseobacterium piperi CTM, a genome-scale metabolic model of Chryseobacterium piperi CTM. It holds 5 reactions and 2 genes.
The model file names no subsystems; reactions are grouped by the subsystem or pathway that their identifiers have in BiGG, VMH, KEGG or MetaCyc, so a group may be only a fragment of its pathway.

1. 3-hydroxyacyl-CoA dehydratase (3-hydroxyisobutyryl-CoA) (mitochondria) (ECOAH12), EC 4.2.1.17
   H2O + 2-Methylprop-2-enoyl-CoA -> (S)-3-Hydroxyisobutyryl-CoA  (cytosol)

2. 2 Methylprop 2 enoyl CoA  2 Methylbut 2 enoyl CoA (ECOAH9ir), EC 4.2.1.17
   H2O + Trans-2-Methylbut-2-enoyl-CoA <-> (S)-3-Hydroxy-2-methylbutyryl-CoA  (cytosol)

3. 3 hydroxyacyl CoA dehydrogenase  2 Methylacetoacetyl CoA (HACD9), EC 1.1.1.35
   NAD+ + (S)-3-Hydroxy-2-methylbutyryl-CoA <-> H+ + NADH + 2-Methyl-3-acetoacetyl-CoA  (cytosol)
   Genes: WP_034686604.1

4. 2-Methylacetyl-CoA thiolase (MACCOAT), EC 2.3.1.9
   CoA + 2-Methyl-3-acetoacetyl-CoA -> Acetyl-CoA + Propanoyl-CoA  (cytosol)
   Genes: WP_034686606.1

5. 2-oxoisovalerate dehydrogenase (acylating; 3-methyl-2-oxopentanoate) (OIVD3), EC 1.2.1.25
   (S)-3-Methyl-2-oxopentanoate + CoA + NAD+ -> CO2 + NADH + 2-Methylbutanoyl-CoA  (cytosol)

Genes: WP_034686604.1, WP_034686606.1